AMP biosynthesis via de novo pathway in Algoriphagus iocasae

Class: Purine metabolism. Proteins placed by automatic annotation (unreviewed entries).

Sub-pathway: AMP from IMP
Step 1 of 2: adenylosuccinate synthase (EC 6.3.4.4). Genes: purA (FHS59_004343, A0A841MVS5)
  IMP + L-aspartate + GTP = N(6)-(1,2-dicarboxyethyl)-AMP + GDP + phosphate + 2 H(+) [RHEA:15753]
Step 2 of 2: adenylosuccinate lyase (EC 4.3.2.2). Genes: FHS59_000392 (A0A841MH22)
  (2S)-2-[5-amino-1-(5-phospho-beta-D-ribosyl)imidazole-4-carboxamido]succinate = 5-amino-1-(5-phospho-beta-D-ribosyl)imidazole-4-carboxamide + fumarate [RHEA:23920]
  N(6)-(1,2-dicarboxyethyl)-AMP = fumarate + AMP [RHEA:16853]
